Organism: Petasospora fabianii. Proteins placed by automatic annotation (unreviewed entries).

Sub-pathway: L-ornithine and urea from L-arginine
Step 1 of 1: arginase (EC 3.5.3.1). Genes: BON22_0865 (A0A1V2LCJ4)
  L-arginine + H2O = urea + L-ornithine [RHEA:20569]

Pathway: urea cycle (nitrogen metabolism) in Petasospora fabianii.
